# Monobactam biosynthesis - Pyrococcus sp. ST04
KEGG pathway pys00261
Organism: Pyrococcus sp. ST04 (Prokaryotes > Archaea > Methanobacteriota > Pyrococcus)
The steps and any description are KEGG's general ones. This genome's genes are matched to them by orthology.
Class: Metabolism > Biosynthesis of other secondary metabolites

Monobactams are beta-lactam antibiotics containing a monocyclic beta-lactam nucleus, which is structurally different from penicillin and cephalosporin core structures with another fused ring. This diagram shows biosynthesis of nocardicin A, a naturally occurring monobactam, via the pentapeptide formed by condensation of L-4-hydroxyphenylglycine (L-pHPG), L-arginine and L-serine. Other naturally occurring monobactams are also shown but the biosynthetic pathway is not yet fully characterized. Sulfazecin and other 3-aminomonobactamic acid derivatives are derived from serine or threonine, and tabtoxinine-beta-lactam is a phytotoxin. Aztreonam, a synthetic monobactam originally isolated as SQ 26,180 from Chromobacterium violaceum, is the first clinically used monobactam.

Reactions:
  L-Aspartate => 4-Phospho-L-aspartate. ATP + L-Aspartate <=> ADP + 4-Phospho-L-aspartate (R00480, EC 2.7.2.4). Catalysed by aspartate kinase: Py04_1004, Py04_1005.
  Sulfate => Adenylyl sulfate. ATP + Sulfate <=> Diphosphate + Adenylyl sulfate (R00529, EC 2.7.7.4). Catalysed by sulfate adenylyltransferase: Py04_0470.

Other genes on the map:
  Py04_1008: aspartate-semialdehyde dehydrogenase [K00133; EC 1.2.1.11]

Compounds on the reference map, across all species:
S-Adenosyl-L-methionine; Pyruvate; L-Aspartate; Sulfate; L-Arginine; L-Serine; L-Tyrosine; L-Threonine; Adenylyl sulfate; L-Aspartate 4-semialdehyde; Isonocardicin A; 3-(4-Hydroxyphenyl)pyruvate; Nocardicin E; Nocardicin A; 4-Phospho-L-aspartate; (S)-4-Hydroxymandelate; 4-Hydroxyphenylglyoxylate; 2,3,4,5-Tetrahydrodipicolinate; N-Acetyl-L-2-amino-6-oxopimelate; L-4-Hydroxyphenylglycine; SQ 26180; Nocardicin C; Isonocardicin C; Nocardicin G; (2S,4S)-4-Hydroxy-2,3,4,5-tetrahydrodipicolinate; C20911; C20912; C20913; C20914; C20915; C20916; Tabtoxin; Tabtoxinine-beta-lactam; Isotabtoxin; Tabtoxinine-delta-lactam; N1-Acetyl-tabtoxinine-beta-lactam; Sulfazecin; MM 42842; 3alpha-Hydroxy-3-aminoacylmonobactamic acid

Related pathways:
  Alanine, aspartate and glutamate metabolism; Glycine, serine and threonine metabolism; Lysine biosynthesis; Phenylalanine, tyrosine and tryptophan biosynthesis
